Organism: Geodermatophilus siccatus. Proteins placed by automatic annotation (unreviewed entries).

Member: cytochrome-c oxidase (EC 7.1.1.9). Genes: SAMN05660642_01479 (A0A1G9Q4P2), SAMN05660642_04031 (A0A1G9YNC4)
  4 Fe(II)-[cytochrome c] + O2 + 8 H(+)(in) = 4 Fe(III)-[cytochrome c] + 2 H2O + 4 H(+)(out) [RHEA:11436]

Pathway: oxidative phosphorylation (energy metabolism) in Geodermatophilus siccatus.
